Organism: Homo sapiens
Category: Metabolite Pathway / Metabolic

Description:
3-Methyltetracosanoylcarnitine is an acylcarnitine. The general role of acylcarnitines is to transport acyl-groups, organic acids and fatty acids, from the cytoplasm into the mitochondria so that they can be broken down to produce energy. As part of this process, 3-methyltetracosanoic acid is first transported into the cell via the long-chain fatty acid transport protein 1 (FATP1). Once inside the cell it undergoes a reaction to form an acyl-CoA derivative called 3-methyltetracosanoyl-CoA. This reaction is facilitated by the long-chain fatty-acid CoA ligase 1 protein, which adds a CoA moiety to appropriate acyl groups. Many acyl-CoA groups will then further react with other zwitterionic compounds such as carnitine (to form acylcarnitines) and amino acids (to form acyl amides). The carnitine needed to form acylcarnitines inside the cell is transported into the cell by the organic cation/carnitine transporter 2. In forming an acylcarnitine derivative, 3-methyltetracosanoyl-CoA reacts with L-carnitine to form 3-methyltetracosanoylcarnitine. This reaction is catalyzed by carnitine O-palmitoyltransferase. This enzyme resides in the mitochondrial outer membrane. While this reaction takes place, the 3-methyltetracosanoylcarnitine is moved into the mitochondrial intermembrane space. Following the reaction, the newly synthesized acylcarnitine is transported into the mitochondrial matrix by a mitochondrial carnitine/acylcarnitine carrier protein found in the mitochondrial inner membrane. Once in the matrix, 3-methyltetracosanoylcarnitine can react with the carnitine O-palmitoyltransferase 2 enzyme found in the mitochondrial inner membrane to once again form 3-methyltetracosanoyl-CoA and L-carnitine. 3-Methyltetracosanoyl-CoA then enters into the mitochondrial beta-oxidation pathway to form aceytl-CoA. Acetyl-CoA can go on to enter the TCA cycle, or it can react with L-carnitine to form L-acetylcarnitine in a reaction catalyzed by Carnitine O-acetyltransferase. This reaction can occur in both directions, and L-acetylcarnitine and CoA can react to form acetyl-CoA and L-carnitine in certain circumstances. Finally, acetyl-CoA in the cytosol can be catalyzed by acetyl-CoA carboxylase 1 to form malonyl-CoA, which inhibits the action of carnitine O-palmitoyltransferase 1, thereby preventing 3-methyltetracosanoylcarnitine from forming and thereby preventing it from being transported into the mitochondria.

Reactions among these elements:
1. Malonyl-CoA => Acetyl-CoA + Carbon dioxide; catalysed by Malonyl-CoA decarboxylase, mitochondrial (MLYCD)
2. Acetyl-CoA + L-Carnitine <=> L-Acetylcarnitine + Coenzyme A; catalysed by Carnitine O-acetyltransferase (CRAT)
3. L-Acetylcarnitine + L-Carnitine => Acetyl-CoA + Coenzyme A; catalysed by Carnitine O-acetyltransferase (CRAT)
4. Acetyl-CoA => Malonyl-CoA; catalysed by Acetyl-CoA carboxylase 1 (ACACA)

Proteins:
Carnitine O-palmitoyltransferase 1, liver isoform (CPT1A, P50416); Long-chain fatty acid transport protein 1 (SLC27A1, Q6PCB7); Mitochondrial carnitine/acylcarnitine carrier protein (SLC25A20, O43772); Long-chain-fatty-acid--CoA ligase 1 (ACSL1, P33121); Acetyl-CoA carboxylase 1 (ACACA, Q13085); Malonyl-CoA decarboxylase, mitochondrial (MLYCD, O95822); Carnitine O-palmitoyltransferase 2, mitochondrial (CPT2, P23786); Carnitine O-acetyltransferase (CRAT, P43155); Transporter

Genes in the diagram:
SLC22A5

Compounds and other labels in the diagram:
Acetyl-CoA; Adenosine monophosphate; Adenosine triphosphate; Biotin; Carbon dioxide; Coenzyme A; Fatty Acids; L-Acetylcarnitine; L-Carnitine; Magnesium; Malonyl-CoA; Manganese; Pyrophosphate

References:
PMID 1607358, PMID 8584017, PMID 14702039, PMID 12189492, PMID 7892212

Pathway: Acylcarnitine 3-Methyltetracosanoylcarnitine (SMP0123784, PW125240)